Nucleotide metabolism > deoxynucleotides
Zea mays, MapMan bin assignment (PLAZA 5.0)

Identifier: 6.3
Parent bin: Nucleotide metabolism
Child terms with annotated genes: Nucleotide metabolism > deoxynucleotides > biosynthesis (9); Nucleotide metabolism > deoxynucleotides > salvage pathway (12); Nucleotide metabolism > deoxynucleotides > catabolism (4)

Nucleotide metabolism > deoxynucleotides > biosynthesis (9):
- LOC100192012 (uncharacterized LOC100192012)
- LOC100193273 (Ribonucleoside-diphosphate reductase small chain)
- LOC100284475 (ribonucleoside-diphosphate reductase small chain)
- LOC100286018 (uncharacterized LOC100286018)
- LOC100502278 (Ribonucleoside-diphosphate reductase)
- LOC103644908 (bifunctional dihydrofolate reductase-thymidylate synthase-like)
- LOC110017794 (uncharacterized LOC110017794)
- LOC541707 (bifunctional dihydrofolate reductase-thymidylate synthase)
- Zm00001eb179980

Nucleotide metabolism > deoxynucleotides > salvage pathway (12):
LOC100144301, LOC100194307, LOC100217209, LOC100283650, LOC100283790, LOC100283855, LOC100283933, LOC100285588, LOC100381602, LOC103647875, Zm00001eb208950, Zm00001eb311360

Nucleotide metabolism > deoxynucleotides > catabolism (4):
- LOC100285892 (deoxycytidylate deaminase)
- LOC103634732 (deoxynucleoside triphosphate triphosphohydrolase SAMHD1 homolog)
- LOC103649905 (deoxynucleoside triphosphate triphosphohydrolase SAMHD1 homolog)
- LOC124310635 (deoxyuridine 5'-triphosphate nucleotidohydrolase)
